Pathway: Folate transport and metabolism - Pontibacter sp. SGAir0037
KEGG pathway pont04981
Organism: Pontibacter sp. SGAir0037 (Prokaryotes > Bacteria > Bacteroidota > Pontibacter)
Genes are placed on KEGG's reference pathway by orthology. The organism may not use every step.
Only part of this genome's gene assignments is listed here.
Class: Organismal Systems > Digestive system

Genes
  glyA (C1N53_17450): glycine hydroxymethyltransferase [K00600; EC 2.1.2.1]
